Glycosylphosphatidylinositol-anchor biosynthesis in Gluconacetobacter tumulisoli

Class: Glycolipid biosynthesis. Proteins placed by automatic annotation (unreviewed entries).

Other members. Genes: HLH28_04150 (A0A7W4K5W9), HLH28_17290 (A0A7W4PMR7)
